Organism: cyanobacterium endosymbiont of Epithemia turgida, genome GCF_000829235.1 (Cyanobacteriota); 4 of 9 orthologous groups of one pathway present.

- LpxA, Acyl-[acyl carrier protein]--UDP-N-acetylglucosamine O-acyltransferase (COG1043; EC 2.3.1.129): ETSB_RS03830 (WP_044106396.1, 276 aa)
  a (3R)-hydroxyacyl-[ACP] + UDP-N-acetyl-alpha-D-glucosamine = a UDP-3-O-[(3R)-3-hydroxyacyl]-N-acetyl-alpha-D-glucosamine + holo-[ACP]
- LpxC, UDP-3-O-acyl-N-acetylglucosamine deacetylase (COG0774; EC 3.5.1.108): ETSB_RS05695 (WP_044106841.1, 274 aa)
  a UDP-3-O-[(3R)-3-hydroxyacyl]-N-acetyl-alpha-D-glucosamine + H2O = a UDP-3-O-[(3R)-3-hydroxyacyl]-alpha-D-glucosamine + acetate
- LpxD, UDP-3-O-[3-hydroxymyristoyl] glucosamine N-acyltransferase (COG1044; EC 2.3.1.191): ETSB_RS02690 (WP_044106131.1, 346 aa)
  a UDP-3-O-[(3R)-3-hydroxyacyl]-alpha-D-glucosamine + a (3R)-hydroxyacyl-[ACP] = a UDP-2-N,3-O-bis[(3R)-3-hydroxyacyl]-alpha-D-glucosamine + holo-[ACP] + H(+)
- LpxB, Lipid A disaccharide synthetase (COG0763; EC 2.4.1.182): ETSB_RS02460 (WP_044106064.1, 421 aa), ETSB_RS03825 (WP_044106395.1, 388 aa)
  a lipid X + a UDP-2-N,3-O-bis[(3R)-3-hydroxyacyl]-alpha-D-glucosamine = a lipid A disaccharide + UDP + H(+)
Not found in this genome: LpxK (COG1663), KdsA (COG2877), KdsB (COG1212), KdtA (COG1519), LpxP (COG1560)

Pathway or system: Lipid A biosynthesis.
